Isopentenyl diphosphate biosynthesis via mevalonate pathway in Vireo altiloquus

Class: Isoprenoid biosynthesis. Proteins placed by automatic annotation (unreviewed entries).

Sub-pathway: isopentenyl diphosphate from (R)-mevalonate
Step 1 of 3: mevalonate kinase (EC 2.7.1.36). Genes: Mvk (VIRALT_R06347, A0A7K5LK76)
  (R)-mevalonate + ATP = (R)-5-phosphomevalonate + ADP + H(+) [RHEA:17065]

Not placed at a step:
Other members. Genes: Pmvk (VIRALT_R03384, A0A7K5LAA0)
